A KEGG organism pathway
Organism: Sphingopyxis indica (Prokaryotes > Bacteria > Alphaproteobacteria > Sphingopyxis)
Projected from a reference pathway through KEGG orthologs, so not all of it need apply to this organism.
Only part of this genome's gene assignments is listed here.

[Genes]
  ligA (KNJ79_03550): NAD-dependent DNA ligase LigA [K01972; EC 6.5.1.2]
  dnaE (KNJ79_08195): DNA polymerase III subunit alpha [K02337; EC 2.7.7.7]
  dnaN (KNJ79_04635): DNA polymerase III subunit beta [K02338; EC 2.7.7.7]
  KNJ79_10765: DNA polymerase III subunit chi [K02339; EC 2.7.7.7]
  holA (KNJ79_19135): DNA polymerase III subunit delta [K02340; EC 2.7.7.7]
  KNJ79_10915: DNA polymerase III subunit delta' [K02341; EC 2.7.7.7]
  dnaQ (KNJ79_21885): DNA polymerase III subunit epsilon [K02342; EC 2.7.7.7]
  KNJ79_11735: DNA polymerase III subunit gamma/tau [K02343; EC 2.7.7.7]
  mutS (KNJ79_21650): DNA mismatch repair protein MutS [K03555]
  mutL (KNJ79_07195): DNA mismatch repair protein MutL [K03572]
  KNJ79_03030: exodeoxyribonuclease VII large subunit [K03601; EC 3.1.11.6]
  KNJ79_16390: exodeoxyribonuclease VII small subunit [K03602; EC 3.1.11.6]
  KNJ79_00035: ATP-dependent helicase [K03657; EC 5.6.2.4]
  KNJ79_11355: UvrD-helicase domain-containing protein [K03657; EC 5.6.2.4]
  recJ (KNJ79_01940): single-stranded-DNA-specific exonuclease [K07462; EC 3.1.-.-]

Name of this pathway: Mismatch repair - Sphingopyxis indica
KEGG pathway sina03430
Class: Genetic Information Processing > Replication and repair
